# Nicotinate and nicotinamide metabolism - Rhodoferax koreensis
KEGG pathway rhy00760
Organism: Rhodoferax koreensis (Prokaryotes > Bacteria > Betaproteobacteria > Rhodoferax)
The steps and any description are KEGG's general ones. This genome's genes are matched to them by orthology.
Class: Metabolism > Metabolism of cofactors and vitamins

NAD biosynthesis, aspartate => quinolinate => NAD (module M00115, complete in this genome)
Step 1: L-Aspartate => Iminoaspartate. L-Aspartate + Oxygen <=> Iminoaspartate + Hydrogen peroxide (R00481, EC 1.4.3.16). Catalysed by L-aspartate oxidase: RD110_18815. Alternatively: L-Aspartate + NAD+ <=> Iminoaspartate + NADH + H+ (R07410, EC 1.4.1.21). Catalysed by aspartate dehydrogenase: RD110_02340. Alternatively: L-Aspartate + NADP+ <=> Iminoaspartate + NADPH + H+ (R07407, EC 1.4.1.21). Catalysed by aspartate dehydrogenase: RD110_02340.
Step 2: Iminoaspartate => Quinolinate. Quinolinate + 2 H2O + Orthophosphate <=> Iminoaspartate + Glycerone phosphate (R04292, EC 2.5.1.72). Catalysed by quinolinate synthase: RD110_18820.
Step 3: Quinolinate => Nicotinate D-ribonucleotide. Nicotinate D-ribonucleotide + Diphosphate + CO2 <=> Quinolinate + 5-Phospho-alpha-D-ribose 1-diphosphate (R03348, EC 2.4.2.19). Catalysed by nicotinate-nucleotide pyrophosphorylase (carboxylating): RD110_18825.
Step 4: Nicotinate D-ribonucleotide <=> Deamino-NAD+. ATP + Nicotinate D-ribonucleotide <=> Diphosphate + Deamino-NAD+ (R03005, EC 2.7.7.18). Catalysed by nicotinate-nucleotide adenylyltransferase: RD110_13570.
Step 5: Deamino-NAD+ => NAD+. ATP + Deamino-NAD+ + L-Glutamine + H2O <=> AMP + Diphosphate + NAD+ + L-Glutamate (R00257, EC 6.3.5.1). Catalysed by NAD+ synthase (glutamine-hydrolysing): RD110_14250.

Further reactions
* Nicotinate => 6-Hydroxynicotinate. Nicotinate + H2O + 2 Ferricytochrome <=> 6-Hydroxynicotinate + 2 Ferrocytochrome + 2 H+ (R09473, EC 1.17.2.1). Catalysed by nicotinate dehydrogenase subunit B: RD110_24175.
* Maleamate => Maleic acid. Maleic acid + Ammonia <=> Maleamate + H2O (R03540, EC 3.5.1.107). Catalysed by maleamate amidohydrolase: RD110_10645, RD110_10650.
* Maleic acid <=> Fumarate (R01087, EC 5.2.1.1). Catalysed by maleate isomerase: RD110_17950, RD110_19120, RD110_00345.
* Succinate semialdehyde => Succinate. Succinate semialdehyde + NAD+ + H2O <=> Succinate + NADH + H+ (R00713, EC 1.2.1.16). Catalysed by succinate-semialdehyde dehydrogenase / glutarate-semialdehyde dehydrogenase: RD110_01280, gabD (RD110_24350).
* Succinate semialdehyde => Succinate. Succinate semialdehyde + NADP+ + H2O <=> Succinate + NADPH + H+ (R00714, EC 1.2.1.16, 1.2.1.79). Catalysed by succinate-semialdehyde dehydrogenase / glutarate-semialdehyde dehydrogenase: RD110_01280, gabD.
* 6-Hydroxynicotinate => 6-Oxo-1,4,5,6-tetrahydronicotinate. 6-Hydroxynicotinate + Reduced ferredoxin <=> 6-Oxo-1,4,5,6-tetrahydronicotinate + Oxidized ferredoxin (R03164, EC 1.3.7.1). Catalysed by 6-hydroxynicotinate reductase: RD110_24225.
* 6-Oxo-1,4,5,6-tetrahydronicotinate => 2-Formylglutarate. 6-Oxo-1,4,5,6-tetrahydronicotinate + 2 H2O <=> 2-Formylglutarate + Ammonia (R07984, EC 3.5.2.18). Catalysed by enamidase: RD110_24235.
* Nicotinate D-ribonucleotide <=> Nicotinate. Nicotinate D-ribonucleotide + Diphosphate + ADP + Orthophosphate <=> Nicotinate + 5-Phospho-alpha-D-ribose 1-diphosphate + ATP + H2O + H+ (R01724, EC 6.3.4.21). Catalysed by nicotinate phosphoribosyltransferase: RD110_16325.
* Nicotinate D-ribonucleotide => Nicotinate D-ribonucleoside. Nicotinate D-ribonucleotide + H2O <=> Nicotinate D-ribonucleoside + Orthophosphate (R03346, EC 3.1.3.5). Catalysed by 5'-nucleotidase: RD110_05995; 5'/3'-nucleotidase: RD110_20955.
* Deamino-NAD+ => Nicotinate D-ribonucleotide. Deamino-NAD+ + H2O <=> AMP + Nicotinate D-ribonucleotide (R03004, EC 3.6.1.22, 3.6.1.9). Catalysed by NAD+ diphosphatase: RD110_05745; nucleoside triphosphate diphosphatase: RD110_15655.
* Nicotinamide => Nicotinate. Nicotinamide + H2O <=> Nicotinate + Ammonia (R01268, EC 3.5.1.19). Catalysed by nicotinamidase/pyrazinamidase: RD110_24185.
* NAD+ => Nicotinamide D-ribonucleotide. NAD+ + H2O <=> AMP + Nicotinamide D-ribonucleotide (R00103, EC 3.6.1.22, 3.6.1.9). Catalysed by NAD+ diphosphatase: RD110_05745; nucleoside triphosphate diphosphatase: RD110_15655.
* Nicotinamide D-ribonucleotide <=> NAD+. ATP + Nicotinamide D-ribonucleotide <=> Diphosphate + NAD+ (R00137, EC 2.7.7.18). Catalysed by nicotinate-nucleotide adenylyltransferase: RD110_13570.
* NAD+ => NADP+. ATP + NAD+ <=> ADP + NADP+ (R00104, EC 2.7.1.23). Catalysed by NAD+ kinase: RD110_20800.
* NAD+ <=> NADP+. NADPH + NAD+ + H+ <=> NADP+ + NADH + H+ (R13176, EC 7.1.1.1). Catalysed by proton-translocating NAD(P)+ transhydrogenase subunit alpha: RD110_25190, RD110_25195; proton-translocating NAD(P)+ transhydrogenase subunit beta: RD110_25200.
* Nicotinamide D-ribonucleotide => Nicotinate D-ribonucleotide. Nicotinamide D-ribonucleotide + H2O <=> Nicotinate D-ribonucleotide + Ammonia (R02322, EC 3.5.1.42). Catalysed by nicotinamide-nucleotide amidase: RD110_26200, RD110_20900.
* Nicotinamide D-ribonucleotide => Nicotinamide-beta-riboside. Nicotinamide D-ribonucleotide + H2O <=> Nicotinamide-beta-riboside + Orthophosphate (R02323, EC 3.1.3.5). Catalysed by 5'-nucleotidase: RD110_05995; 5'/3'-nucleotidase: RD110_20955.

Compounds on the reference map, across all species
NAD+; NADP+; Pyruvate; Succinate; L-Aspartate; Glycerone phosphate; Fumarate; Nicotinamide; Propanoate; Succinate semialdehyde; Nicotinate; 4-Aminobutanoate; Nicotinamide D-ribonucleotide; Nicotine; Deamino-NAD+; 2,3-Dimethylmaleate; 6-Hydroxynicotinate; (S)-6-Hydroxynicotine; 2,5-Dihydroxypyridine; Nicotinate D-ribonucleotide; 6-Hydroxypseudooxynicotine; Maleic acid; Maleamate; Methylitaconate; 1-Methylnicotinamide; 2-Methyleneglutarate; (R)-6-Hydroxynicotine; 2,6-Dihydroxypyridine; Nicotinamide-beta-riboside; 2,3,6-Trihydroxypyridine; (2R,3S)-2,3-Dimethylmalate; Quinolinate; 6-Oxo-1,4,5,6-tetrahydronicotinate; Nicotinurate; Iminoaspartate; Nicotinate D-ribonucleoside; N1-Methyl-2-pyridone-5-carboxamide; N1-Methyl-4-pyridone-5-carboxamide; 1-Methylpyrrolinium; 2,6-Dihydroxynicotinate; 2,6-Dihydroxypseudooxynicotine; 4-Methylaminobutyrate; 2,6-Dihydroxy-N-methylmyosmine; Blue pigment; 2-Formylglutarate; (R)-Nicotine; (S)-2-(Hydroxymethyl)glutarate; N-Formylmaleamic acid; 4-Oxo-1-(3-pyridyl)-1-butanone; 3-Succinoylpyridine; 6-Hydroxy-3-succinoylpyridine; Pseudooxynicotine; 3,3'-Bipyridine-2,2',5,5',6,6'-hexol; 5-(N-Methyl-4,5-dihydro-1H-pyrrol-2-yl)pyridin-2-ol; N-Methylmyosmine

Modules complete in this genome
* NAD biosynthesis, aspartate => quinolinate => NAD (M00115)

Related pathways
* Citrate cycle (TCA cycle); Alanine, aspartate and glutamate metabolism; Tryptophan metabolism; Pyruvate metabolism; C5-Branched dibasic acid metabolism
